Pathway: RNA degradation - Marinobacterium aestuarii
KEGG pathway mars03018
Organism: Marinobacterium aestuarii (Prokaryotes > Bacteria > other Gammaproteobacteria > Marinobacterium)
Projected from a reference pathway through KEGG orthologs, so not all of it need apply to this organism.
Class: Genetic Information Processing > Folding, sorting and degradation

## Genes
  A8C75_21585: RNA pyrophosphohydrolase [K08311; EC 3.6.1.-]
  A8C75_09180: ribonuclease E [K08300; EC 3.1.26.12]
  A8C75_02980: phosphopyruvate hydratase [K01689; EC 4.2.1.11]
  A8C75_14580: phosphopyruvate hydratase [K01689; EC 4.2.1.11]
  A8C75_22230: polyribonucleotide nucleotidyltransferase [K00962; EC 2.7.7.8]
  A8C75_18600: ATP-dependent RNA helicase RhlE [K11927; EC 5.6.2.7]
  A8C75_13325: ATP-dependent RNA helicase RhlE [K11927; EC 5.6.2.7]
  A8C75_13755: DEAD/DEAH box helicase [K11927; EC 5.6.2.7]
  A8C75_19160: ribonuclease R [K12573; EC 3.1.13.1]
  A8C75_14255: RNA helicase [K05592; EC 5.6.2.7]
  A8C75_05995: helicase [K03654; EC 5.6.2.4]
  A8C75_08640: ATP-dependent DNA helicase RecQ [K03654; EC 5.6.2.4]
  A8C75_21705: transcription termination factor Rho [K03628]
  A8C75_19870: 6-phosphofructokinase [K00850; EC 2.7.1.11]
  A8C75_02375: molecular chaperone DnaK [K04043]
  A8C75_05950: chaperonin GroL [K04077; EC 5.6.1.7]
  A8C75_17485: RNA chaperone Hfq [K03666]
  A8C75_00700: RNA degradosome polyphosphate kinase [K00937; EC 2.7.4.1]
  A8C75_22175: poly(A) polymerase [K00970; EC 2.7.7.19]
